EMBL GEMs Ignatzschineria larvae DSM 13226: Methionine Metabolism
Organism: Ignatzschineria larvae DSM 13226
14 reactions and 11 genes.
The model file names no subsystems; reactions are grouped by the subsystem or pathway that their identifiers have in BiGG, VMH, KEGG or MetaCyc, so a group may be only a fragment of its pathway.

- S-Adenosyl-L-homocysteine + H2O → Adenine + S-Ribosyl-L-homocysteine in the cytosol. S-adenosylhomocysteine nucleosidase (EC 3.2.2.9), encoded by WP_034855520.1.
- Acetyl-CoA + L-Homoserine ⇌ Coenzyme A + O Acetyl L homoserine in the cytosol. Homoserine O trans acetylase (EC 2.3.1.31), encoded by WP_026878128.1 or WP_026878129.1.
- Hydrogen sulfide + O Acetyl L homoserine → Acetate + H+ + L-Homocysteine in the cytosol. O acetylhomoserine  thiol  lyase (EC 2.5.1.49), encoded by WP_026878014.1 or WP_026878129.1.
- 5-Methyltetrahydrofolate + L-Homocysteine → H+ + L-Methionine + 5,6,7,8-Tetrahydrofolate in the cytosol. Methionine synthase (EC 2.1.1.13), encoded by WP_026879524.1 or WP_026879540.1.
- ATP + H2O + L-Methionine → S-Adenosyl-L-methionine + Phosphate + Diphosphate in the cytosol. Methionine adenosyltransferase (EC 2.5.1.6), encoded by WP_026878662.1.
- Hydrogen peroxide + L-Methionine → H2O + L-Methionine Sulfoxide in the cytosol. Methionine oxidation (spontaneous), spontaneous (no gene).
- L-Methionine Sulfoxide + Reduced thioredoxin → H2O + L-Methionine + Oxidized thioredoxin in the cytosol. L-methionine-S-oxide reductase (EC 1.8.4.14), encoded by WP_026879006.1 or WP_026879249.1 or (WP_026878652.1 and WP_026879006.1).
- Hydrogen peroxide + L-Methionine → H2O + L-methionine-R-sulfoxide in the cytosol. Methionine oxidation 2 (spontaneous), spontaneous (no gene).
- L-methionine-R-sulfoxide + Reduced thioredoxin → H2O + L-Methionine + Oxidized thioredoxin in the cytosol. L-methionine-R-sulfoxide reductase (EC 1.8.4.14), encoded by WP_026879249.1.
- 5-Methyltetrahydrofolate + L-Homocysteine → L-Methionine + 5,6,7,8-Tetrahydrofolate in the cytosol. METS (EC 2.1.1.13), encoded by WP_026879524.1 or WP_026879540.1.
- L-Homoserine + Succinyl-CoA → Coenzyme A + O-Succinyl-L-homoserine in the cytosol. Homoserine O-succinyltransferase (EC 2.3.1.46), encoded by WP_026878128.1.
- L-Cysteine + O-Succinyl-L-homoserine → L-Cystathionine + H+ + Succinate in the cytosol. O-succinylhomoserine lyase (L-cysteine) (EC 2.5.1.48), encoded by WP_026878129.1.
- L-Cystathionine + H2O → L-Homocysteine + Ammonium + Pyruvate in the cytosol. Cystathionine b-lyase (EC 4.4.1.8), encoded by WP_084331445.1.
- Hydrogen sulfide + O-Succinyl-L-homoserine → H+ + L-Homocysteine + Succinate in the cytosol. O-succinylhomoserine lyase (H2S) (EC 2.5.1.48), encoded by WP_026878129.1.

Genes: WP_034855520.1, WP_026878014.1, WP_026878129.1, WP_084331445.1, WP_026878128.1, WP_026878662.1, WP_026879524.1, WP_026879540.1, WP_026879006.1, WP_026879249.1, WP_026878652.1